Clusters of the STRING functional association network
Organism: Acinetobacter pittii PHEA-2

Crp-type HTH domain, and Cyclase activity: crp, ntcA, cyaA, crp-2, icc
Phosphate ion transport: pstB, pstA, pstC, sphX, phoU
Mixed, incl. MerR-type HTH domain, and Copper ion homeostasis: ADY80911.1, ADY80912.1, ADY81064.1, actP, zntR, ADY81067.1, ADY81146.1, zntR-2, hmrR, ADY84139.1, supH, ADY84142.1, pcoA, pcoB, zitB, sugE, ogt
MerR-type HTH domain: ADY80911.1, ADY80912.1, ADY81146.1, zntR-2, hmrR
Mixed, incl. Copper ion binding, and methylated-DNA-[protein]-cysteine S-methyltransferase activity: ADY84142.1, pcoA, pcoB, zitB, sugE, ogt
Mixed, incl. Cyclopropane-fatty-acyl-phospholipid synthase activity, and Nucleoplasm: ADY81726.1, colS, cfa, ADY82292.1, cfa-2, ADY82294.1, ADY82295.1, ADY82296.1, blc, ADY83323.1, chiG, ADY83325.1, ADY83326.1, ycaC-2, ltrA-3
Mixed, incl. Cyclopropane-fatty-acyl-phospholipid synthase activity, and FAD binding domain: cfa, ADY82292.1, cfa-2, ADY82294.1, ADY82295.1, ADY82296.1
Mixed, incl. NusB family, and charged-tRNA amino acid modification: ADY82948.1, ADY83206.1, ADY83207.1, truB, nusB, fmt, sun
Mixed, incl. Nucleoplasm, and Pirin, C-terminal domain: ADY81726.1, ADY83323.1, chiG, ADY83325.1, ADY83326.1, ycaC-2, ltrA-3
Mixed, incl. Clp amino terminal domain, pathogenicity island component, and Ribosomal protein L7/L12, C-terminal/adaptor protein ClpS-like: ADY81975.1, clpA, clpS, ADY81978.1, ADY81981.1
Mixed, incl. Efflux transmembrane transporter activity, and RND efflux pump, membrane fusion protein, barrel-sandwich domain: emrA, emrB-2, ADY80988.1, ADY81112.1, tolC, paxB, cyaD, ADY81116.1, mexB, acrE, emrY, emrA-2, yhcA, emrA-3, mdtA, mexF, oprM, ADY82640.1, ADY82641.1, ADY82642.1, ybhR, acrD, acrA, mexB-2, acrA-2, acrB, mexB-3, oprM-2, ADY82836.1, czcD-2, czcA, czcB, ADY83267.1, ADY83268.1, ADY83269.1, czcN, ADY83271.1, ADY83272.1, ADY83504.1, nolG-2, mdtA-2, ADY83507.1, ADY83753.1, ADY83811.1, ADY83812.1, ADY83813.1, ydhJ, gltP, cmeC, macB, macA, rlpB, ADY84181.1, tolC-3, paxB-2, cyaD-2, ADY84185.1
Mixed, incl. Efflux transmembrane transporter activity, and Barrel-sandwich domain of CusB or HlyD membrane-fusion: emrA, emrB-2, ADY80988.1, ADY81112.1, tolC, paxB, cyaD, ADY81116.1, mexB, acrE, emrY, emrA-2, yhcA, emrA-3, mdtA, mexF, oprM, ADY82640.1, ADY82641.1, ADY82642.1, ybhR, acrD, acrA, mexB-2, acrA-2, acrB, mexB-3, oprM-2, ADY82836.1, ADY83504.1, nolG-2, mdtA-2, ADY83507.1, ADY83753.1, gltP, cmeC, macB, macA, rlpB, ADY84181.1, tolC-3, paxB-2, cyaD-2, ADY84185.1
Efflux transmembrane transporter activity, and Barrel-sandwich domain of CusB or HlyD membrane-fusion: emrA, emrB-2, ADY81112.1, tolC, paxB, cyaD, ADY81116.1, mexB, acrE, emrY, emrA-2, yhcA, emrA-3, mdtA, mexF, oprM, acrD, acrA, mexB-2, acrA-2, acrB, mexB-3, oprM-2, ADY83753.1, cmeC, macB, macA, rlpB, ADY84181.1, tolC-3, paxB-2, cyaD-2, ADY84185.1
Efflux transmembrane transporter activity, and Barrel-sandwich domain of CusB or HlyD membrane-fusion: emrA, emrB-2, mexB, acrE, emrY, emrA-2, yhcA, emrA-3, mdtA, mexF, oprM, acrD, acrA, mexB-2, acrA-2, acrB, mexB-3, oprM-2, ADY83753.1, cmeC, macB, macA, rlpB
Hydrophobe/amphiphile efflux-1 HAE1, and RND efflux pump, membrane fusion protein: mexB, acrE, mdtA, mexF, oprM, acrD, acrA, mexB-2, acrA-2, acrB, mexB-3, oprM-2, ADY83753.1
Cationic antimicrobial peptide (CAMP) resistance, and RND efflux system, outer membrane lipoprotein, NodT: acrD, acrA, mexB-2, acrA-2, acrB, mexB-3, oprM-2, ADY83753.1
Barrel-sandwich domain of CusB or HlyD membrane-fusion, and Drug resistance transporter EmrB-like: emrA, emrB-2, emrY, emrA-2, yhcA, emrA-3
Outer membrane efflux protein, and ATPase, type I secretion system: ADY81112.1, tolC, paxB, cyaD, ADY81116.1, ADY84181.1, tolC-3, paxB-2, cyaD-2, ADY84185.1
Mixed, incl. ATPase, type I secretion system, and Secretion protein HlyD, conserved site: ADY81112.1, tolC, paxB, cyaD, ADY81116.1
Mixed, incl. ABC-2 type transporter, and Efflux pump complex: ADY82640.1, ADY82641.1, ADY82642.1, ybhR, gltP
Protein folding, and ATP-dependent peptidase activity: lon, clpB, ADY81282.1, groEL, groES, ADY82706.1, ftsH, ftsJ, ADY82710.1, ADY82711.1, ppiA, estA, grpE, dnaK, dnaJ, htpG, ADY83859.1, cbpA, hslO, priA, clpP, clpX
Protein folding, and ATP-dependent peptidase activity: lon, clpB, ADY81282.1, groEL, groES, ppiA, estA, grpE, dnaK, dnaJ, htpG, ADY83859.1, cbpA, hslO, priA, clpP, clpX
Mixed, incl. Zinc ion transmembrane transporter activity, and RND efflux pump, membrane fusion protein: czcD-2, czcA, czcB, ADY83267.1, ADY83268.1
Mixed, incl. Methyltransferase type 11, and HI0933-like insert domain superfamily: ADY80625.1, dcyD, hlyD, emrB, ADY80629.1, ADY80631.1, ADY80632.1, ADY81084.1, yafE, ADY81087.1
Mixed, incl. HI0933-like insert domain superfamily, and Amine catabolic process: ADY80625.1, dcyD, hlyD, emrB, ADY80629.1
Stress response, and ATP-dependent protein folding chaperone: lon, clpB, ADY81282.1, groEL, groES, grpE, dnaK, dnaJ, htpG, clpP, clpX
Mostly uncharacterized, incl. DoxX, and LOG family: ADY82136.1, ADY82137.1, ADY82138.1, bcr-2, ADY82838.1, ADY82839.1, sanA, dedA, ADY83639.1, dinP, yegX, farB, ADY83698.1, yoaE, ADY83700.1, ADY83701.1, ADY83702.1
Mostly uncharacterized, incl. LOG family, and UmuC domain: bcr-2, ADY82838.1, ADY82839.1, sanA, dinP, yegX, farB, ADY83698.1, yoaE, ADY83700.1, ADY83701.1, ADY83702.1
Mixed, incl. LOG family, and SEC-C motif: ADY83698.1, yoaE, ADY83700.1, ADY83701.1, ADY83702.1
Mixed, incl. ATP-dependent protein folding chaperone, and Chaperone binding: groEL, groES, grpE, dnaK, dnaJ, htpG
Mixed, incl. DoxX, and Cellulose binding: ADY82136.1, ADY82137.1, ADY82138.1, dedA, ADY83639.1
Mixed, incl. Predicted metal-dependent hydrolase, and HTH-type transcriptional regulator AraC-type, N-terminal: ADY80708.1, ADY80709.1, ADY80719.1, ADY80720.1, choB, bah, ephD, hapE, ADY80993.1, hapE-2, ephD-2, ADY81001.1, ADY81002.1, ADY81089.1, ADY81193.1, alkM, oruR, ADY81797.1, ADY81967.1, ADY82009.1, ADY82010.1, ADY82232.1, ADY82276.1, ADY82277.1, ADY82278.1, desC, phaC1-2, des6, hmp, ADY82513.1, ADY82514.1, dgkA, ADY82807.1, ADY82808.1, appY-2, ADY82814.1, ADY82917.1, ADY82918.1, olE1, hapE-3, ADY83237.1, ADY83276.1, ADY83415.1, ephD-3, ADY83430.1, ADY83542.1, hmp-2, des6-2, ADY83640.1, ADY83679.1, ADY83680.1, ephD-4, yfeW, rr07, adiY, ADY84172.1
Mixed, incl. Predicted metal-dependent hydrolase, and Fatty acid desaturase: ADY80708.1, ADY80709.1, ADY80719.1, ADY80720.1, choB, bah, ephD, hapE, ADY80993.1, hapE-2, ephD-2, ADY81001.1, ADY81002.1, ADY81089.1, ADY81193.1, alkM, oruR, ADY81797.1, ADY81967.1, ADY82009.1, ADY82010.1, ADY82232.1, desC, phaC1-2, des6, hmp, ADY82513.1, ADY82514.1, dgkA, ADY82807.1, ADY82808.1, appY-2, ADY82814.1, ADY82917.1, ADY82918.1, olE1, hapE-3, ADY83237.1, ADY83276.1, ADY83415.1, ephD-3, ADY83430.1, ADY83542.1, hmp-2, des6-2, ADY83640.1, ADY83679.1, ADY83680.1, ephD-4, yfeW, rr07
Mixed, incl. Predicted metal-dependent hydrolase, and HTH-type transcriptional regulator AraC-type, N-terminal: ADY80708.1, ADY80709.1, ADY80719.1, ADY80720.1, choB, bah, ephD, hapE, ADY80993.1, hapE-2, ephD-2, ADY81001.1, ADY81002.1, ADY81089.1, ADY81193.1, alkM, oruR, ADY81797.1, ADY81967.1, ADY82009.1, ADY82010.1, ADY82232.1, ADY82807.1, ADY82808.1, appY-2, ADY82917.1, ADY82918.1, hapE-3, ADY83237.1, ephD-3, ADY83430.1, ADY83542.1, ADY83640.1, ADY83679.1, ADY83680.1, ephD-4, yfeW, rr07
Mixed, incl. Predicted metal-dependent hydrolase, and HTH-type transcriptional regulator AraC-type, N-terminal: ADY80719.1, ADY80720.1, choB, bah, ephD, hapE, ADY80993.1, hapE-2, ephD-2, ADY81001.1, ADY81002.1, ADY81089.1, ADY81193.1, alkM, oruR, ADY81797.1, ADY81967.1, ADY82232.1, ADY82807.1, ADY82808.1, ADY82917.1, ADY82918.1, hapE-3, ADY83237.1, ephD-3, ADY83430.1, ADY83542.1, ADY83640.1, ADY83679.1, ADY83680.1, ephD-4, yfeW, rr07
Mixed, incl. Predicted metal-dependent hydrolase, and HTH-type transcriptional regulator AraC-type, N-terminal: ADY80719.1, ADY80720.1, ADY80993.1, hapE-2, ephD-2, ADY81001.1, ADY81002.1, ADY81089.1, ADY81193.1, alkM, oruR, ADY81797.1, ADY81967.1, ADY82807.1, ADY82808.1, ADY82917.1, ADY82918.1, ADY83237.1, ephD-3, ADY83430.1, ADY83542.1, ADY83640.1, ephD-4, yfeW, rr07
Mixed, incl. Predicted metal-dependent hydrolase, and Fatty acid desaturase: ADY80719.1, ADY80720.1, hapE-2, ephD-2, ADY81001.1, ADY81002.1, ADY81089.1, ADY81193.1, alkM, ADY81967.1, ADY82807.1, ADY82808.1, ADY83237.1, ephD-3, ADY83430.1, ADY83542.1, ADY83640.1, ephD-4, yfeW
Mixed, incl. Predicted metal-dependent hydrolase, and Steroid metabolic process: ADY80719.1, ADY80720.1, hapE-2, ephD-2, ADY81001.1, ADY81089.1, alkM, ephD-3, ADY83430.1, ADY83542.1, ephD-4
Predicted metal-dependent hydrolase, and Epoxide hydrolase-like: ADY80719.1, ADY80720.1, ephD-3, ADY83430.1, ephD-4
Mixed, incl. PaaX-like, C-terminal, and Fatty acid desaturase: ADY81002.1, ADY81193.1, ADY82807.1, ADY82808.1, ADY83237.1
